A KEGG organism pathway
Organism: Methanothermobacter wolfeii (Prokaryotes > Archaea > Methanobacteriota > Methanothermobacter)
The steps and any description are KEGG's general ones. This genome's genes are matched to them by orthology.

Reaction sequence 1:
1) L-Aspartate => 4-Phospho-L-aspartate. ATP + L-Aspartate <=> ADP + 4-Phospho-L-aspartate (R00480, EC 2.7.2.4). Catalysed by aspartate kinase: lysC (MWSIV6_1179).
2) 4-Phospho-L-aspartate => L-Aspartate 4-semialdehyde. L-Aspartate 4-semialdehyde + Orthophosphate + NADP+ <=> 4-Phospho-L-aspartate + NADPH + H+ (R02291, EC 1.2.1.11). Catalysed by aspartate-semialdehyde dehydrogenase: asd_1 (MWSIV6_1176).
3) L-Aspartate 4-semialdehyde => (2S,4S)-4-Hydroxy-2,3,4,5-tetrahydrodipicolinate. L-Aspartate 4-semialdehyde + Pyruvate <=> (2S,4S)-4-Hydroxy-2,3,4,5-tetrahydrodipicolinate + H2O (R10147, EC 4.3.3.7). Catalysed by 4-hydroxy-tetrahydrodipicolinate synthase: dapA (MWSIV6_1178).
4) (2S,4S)-4-Hydroxy-2,3,4,5-tetrahydrodipicolinate => 2,3,4,5-Tetrahydrodipicolinate. 2,3,4,5-Tetrahydrodipicolinate + NAD+ + H2O <=> (2S,4S)-4-Hydroxy-2,3,4,5-tetrahydrodipicolinate + NADH + H+ (R04198, EC 1.17.1.8). Catalysed by 4-hydroxy-tetrahydrodipicolinate reductase: dapB (MWSIV6_1177). Alternatively: 2,3,4,5-Tetrahydrodipicolinate + NADP+ + H2O <=> (2S,4S)-4-Hydroxy-2,3,4,5-tetrahydrodipicolinate + NADPH + H+ (R04199, EC 1.17.1.8). Catalysed by 4-hydroxy-tetrahydrodipicolinate reductase: dapB.
5) 2,3,4,5-Tetrahydrodipicolinate <=> LL-2,6-Diaminoheptanedioate. LL-2,6-Diaminoheptanedioate + 2-Oxoglutarate <=> 2,3,4,5-Tetrahydrodipicolinate + L-Glutamate + H2O (R07613, EC 2.6.1.83). Catalysed by LL-diaminopimelate aminotransferase: dapL (MWSIV6_0506).
6) LL-2,6-Diaminoheptanedioate <=> meso-2,6-Diaminoheptanedioate (R02735, EC 5.1.1.7). Catalysed by diaminopimelate epimerase: dapF (MWSIV6_1719).
7) meso-2,6-Diaminoheptanedioate => L-Lysine. meso-2,6-Diaminoheptanedioate <=> L-Lysine + CO2 (R00451, EC 4.1.1.20). Catalysed by diaminopimelate decarboxylase: lysA (MWSIV6_1720).

Further reactions:
  2-Oxoglutarate + Acetyl-CoA => (R)-2-Hydroxybutane-1,2,4-tricarboxylate. Acetyl-CoA + H2O + 2-Oxoglutarate <=> (R)-2-Hydroxybutane-1,2,4-tricarboxylate + CoA (R00271, EC 2.3.3.14). Catalysed by methanogen homocitrate synthase: aksA (MWSIV6_0176).
  (R)-2-Hydroxybutane-1,2,4-tricarboxylate <=> (Z)-But-1-ene-1,2,4-tricarboxylate. (R)-2-Hydroxybutane-1,2,4-tricarboxylate <=> (Z)-But-1-ene-1,2,4-tricarboxylate + H2O (R03444, EC 4.2.1.114). Catalysed by methanogen homoaconitase large subunit: hacA (MWSIV6_0177); methanogen homoaconitase small subunit: hacB (MWSIV6_1206).
  (Z)-But-1-ene-1,2,4-tricarboxylate <=> Homoisocitrate. Homoisocitrate <=> (Z)-But-1-ene-1,2,4-tricarboxylate + H2O (R04371, EC 4.2.1.114). Catalysed by methanogen homoaconitase large subunit: hacA; methanogen homoaconitase small subunit: hacB.
  Homoisocitrate <=> 2-Oxoadipate. Homoisocitrate + NAD+ <=> 2-Oxoadipate + CO2 + NADH + H+ (R01934, EC 1.1.1.87). Catalysed by methanogen homoisocitrate dehydrogenase: leuB1 (MWSIV6_0600).
  N-Succinyl-2-L-amino-6-oxoheptanedioate <=> N-Succinyl-LL-2,6-diaminoheptanedioate. N-Succinyl-LL-2,6-diaminoheptanedioate + 2-Oxoglutarate <=> N-Succinyl-2-L-amino-6-oxoheptanedioate + L-Glutamate (R04475, EC 2.6.1.17). Catalysed by acetylornithine/N-succinyldiaminopimelate aminotransferase: argD (MWSIV6_1722).
  meso-2,6-Diaminoheptanedioate => UDP-N-acetylmuramoyl-L-alanyl-gamma-D-glutamyl-meso-2,6-diaminopimelate. ATP + UDP-N-acetylmuramoyl-L-alanyl-D-glutamate + meso-2,6-Diaminoheptanedioate <=> ADP + Orthophosphate + UDP-N-acetylmuramoyl-L-alanyl-gamma-D-glutamyl-meso-2,6-diaminopimelate (R02788, EC 6.3.2.13). Catalysed by UDP-N-acetylmuramoyl-L-alanyl-D-glutamate--2,6-diaminopimelate ligase: murC (MWSIV6_1108).
  L-Homoserine <=> L-Aspartate 4-semialdehyde. L-Homoserine + NAD+ <=> L-Aspartate 4-semialdehyde + NADH + H+ (R01773, EC 1.1.1.3). Catalysed by homoserine dehydrogenase: hom1 (MWSIV6_0802), hom3 (MWSIV6_1624).
  L-Homoserine <=> L-Aspartate 4-semialdehyde. L-Homoserine + NADP+ <=> L-Aspartate 4-semialdehyde + NADPH + H+ (R01775, EC 1.1.1.3). Catalysed by homoserine dehydrogenase: hom1, hom3.

This pathway is Lysine biosynthesis - Methanothermobacter wolfeii.
KEGG pathway mwo00300
Class: Metabolism > Amino acid metabolism

Modules complete in this genome:
  Lysine biosynthesis, DAP aminotransferase pathway, aspartate => lysine (M00527)
  2-Oxocarboxylic acid chain extension, 2-oxoglutarate => 2-oxoadipate => 2-oxopimelate => 2-oxosuberate (M00608)
